Glycogen biosynthesis in Ciceribacter lividus

Class: Glycan biosynthesis. Proteins placed by automatic annotation (unreviewed entries).

Member: glucose-1-phosphate adenylyltransferase (EC 2.7.7.27). Genes: glgC (DFR48_109112, A0A6I7HK09)
  alpha-D-glucose 1-phosphate + ATP + H(+) = ADP-alpha-D-glucose + diphosphate [RHEA:12120]
Member: starch synthase (EC 2.4.1.21). Genes: glgA (DFR48_109113, A0A6I7HK83)
  [(1->4)-alpha-D-glucosyl](n) + ADP-alpha-D-glucose = [(1->4)-alpha-D-glucosyl](n+1) + ADP + H(+) [RHEA:18189]
Other members. Genes: glgB (DFR48_109111, A0A6I7HLT7)
